Pathway: Inositol phosphate metabolism - Thalassovita gelatinovora
KEGG pathway tgl00562
Organism: Thalassovita gelatinovora (Prokaryotes > Bacteria > Alphaproteobacteria > Thalassovita)
The steps and any description are KEGG's general ones. This genome's genes are matched to them by orthology.
Class: Metabolism > Carbohydrate metabolism

Reactions
  1D-myo-Inositol 3-phosphate => myo-Inositol. 1D-myo-Inositol 3-phosphate + H2O <=> myo-Inositol + Orthophosphate (R01187, EC 3.1.3.25). Catalysed by myo-inositol-1(or 4)-monophosphatase: HFZ77_10790, HFZ77_18270.
  Inositol 1-phosphate => myo-Inositol. Inositol 1-phosphate + H2O <=> myo-Inositol + Orthophosphate (R01185, EC 3.1.3.25). Catalysed by myo-inositol-1(or 4)-monophosphatase: HFZ77_10790, HFZ77_18270.
  3-Oxopropanoate => Acetyl-CoA. 3-Oxopropanoate + CoA + NAD+ <=> Acetyl-CoA + CO2 + NADH + H+ (R00705, EC 1.2.1.18, 1.2.1.27). Catalysed by malonate-semialdehyde dehydrogenase (acetylating) / methylmalonate-semialdehyde dehydrogenase: HFZ77_01985.
  3-Oxopropanoate => Acetyl-CoA. 3-Oxopropanoate + CoA + NADP+ <=> Acetyl-CoA + CO2 + NADPH + H+ (R00706, EC 1.2.1.18). Catalysed by malonate-semialdehyde dehydrogenase (acetylating) / methylmalonate-semialdehyde dehydrogenase: HFZ77_01985.
  Glycerone phosphate => D-Glyceraldehyde 3-phosphate. D-Glyceraldehyde 3-phosphate <=> Glycerone phosphate (R01015, EC 5.3.1.1). Catalysed by triosephosphate isomerase (TIM): HFZ77_04105.
  myo-Inositol 4-phosphate => myo-Inositol. myo-Inositol 4-phosphate + H2O <=> myo-Inositol + Orthophosphate (R01186, EC 3.1.3.25). Catalysed by myo-inositol-1(or 4)-monophosphatase: HFZ77_10790, HFZ77_18270.
